CTP biosynthesis via de novo pathway in Nitrosospira lacus

Class: Pyrimidine metabolism. Proteins placed by automatic annotation (unreviewed entries).

Sub-pathway: UDP from UMP (UMPK route)
Step 1 of 1: UMP kinase (EC 2.7.4.22). Genes: pyrH (EBAPG3_005425, A0A1W6STC4)
  UMP + ATP = UDP + ADP [RHEA:24400]

Sub-pathway: CTP from UDP
Step 2 of 2: CTP synthase (glutamine hydrolyzing) (EC 6.3.4.2). Genes: pyrG (EBAPG3_007715, A0A1W6SPF0)
  UTP + L-glutamine + ATP + H2O = CTP + L-glutamate + ADP + phosphate + 2 H(+) [RHEA:26426]
  UTP + NH4(+) + ATP = CTP + ADP + phosphate + 2 H(+) [RHEA:16597]
  L-glutamine + H2O = L-glutamate + NH4(+) [RHEA:15889]
